MapMan bin: Cell cycle organisation > cell cycle control > cyclin-dependent regulation > cyclin-dependent protein kinase complex > catalytic component CDKD
Species: Solanum lycopersicum
Database: MapMan bin assignment (PLAZA 5.0)
Identifier: 13.1.1.2.4
Parent bin: Cell cycle organisation > cell cycle control > cyclin-dependent regulation > cyclin-dependent protein kinase complex

Genes assigned to this bin (1):
- LOC101253215 (cyclin-dependent kinase D-3)
